Natural killer cell mediated cytotoxicity - Trichosurus vulpecula (common brushtail)
KEGG pathway tvp04650
Organism: Trichosurus vulpecula (common brushtail) (Eukaryotes > Animals > Mammals > other Metatheria)
Projected from a reference pathway through KEGG orthologs, so not all of it need apply to this organism.
Class: Organismal Systems > Immune system

[Interactions and regulation (reference wiring, genes placed by orthology)]
- PTPN6 inhibits VAV1/VAV2/VAV3, LCP2 and LAT/LAT2 by dephosphorylation.
- LCP2 activates GRB2.
- GRB2 activates SOS2/SOS1.
- SOS2/SOS1 activates HRAS group (HRAS, NRAS, 118851647 [HRAS], 118830561 [KRAS], 118833361 [KRAS]).
- HRAS group activates BRAF/RAF1/ARAF.
- BRAF/RAF1/ARAF activates MAP2K1/MAP2K2 by phosphorylation.
- MAP2K1/MAP2K2 activates MAPK3/MAPK1 by phosphorylation.
- MAPK3/MAPK1 acts indirectly on TNF and 118849748 [IFNG]/118849785 [IFNG]/118851250 [IFNG].
- 118849748 [IFNG]/118849785 [IFNG]/118851250 [IFNG] activates IFNGR1/IFNGR2 and IFNAR1 group (IFNAR1, IFNAR2, IFNGR1, IFNGR2).
- IFNGR1/IFNGR2 acts indirectly on FAS.
- IFNAR1 group acts indirectly on TNFSF10.
- TNFSF10 activates 118841232 [TNFRSF10A_B].
- VAV1/VAV2/VAV3 activates RAC1 group (RAC1, RAC2, RAC3, 118857595 [RAC1]).
- RAC1 group activates PAK1.
- PAK1 activates MAP2K1/MAP2K2 by phosphorylation.
- LAT/LAT2 activates GRB2.
- PTPN11/118840446 [PTPN11] inhibits VAV1/VAV2/VAV3, LCP2 and LAT/LAT2 by dephosphorylation.
- ICAM2/118841411 [ICAM1] activates the complex of ITGAL + ITGB2.
- ICAM2/118841411 [ICAM1] activates the complex of ITGB2 + ITGAL.
- The complex of ITGB2 + ITGAL activates PTK2B and VAV1/VAV2/VAV3.
- PTK2B activates RAC1 group.
- SH3BP2 binds VAV1/VAV2/VAV3 and PLCG1/PLCG2.
- PLCG1/PLCG2 activates VAV1/VAV2/VAV3.
- FYN activates FCER1G and CD247 by phosphorylation.
- CD247 activates 118856900 [ZAP70] and SYK.
- CD247 binds 118845372 [FCGR3] and NCR3.
- SYK activates PIK3CD group (PIK3CD, PIK3CB, PIK3CA, PIK3R2, PIK3R1, 118848204 [PIK3R1_2_3]) and SHC1 group (SHC1, SHC2, SHC3, SHC4, 118833102 [SHC1], 118844020 [SHC1]).
- SYK activates LCP2, LAT/LAT2 and LAT by phosphorylation.
- SHC1 group activates GRB2.
- PIK3CD group activates RAC1 group.
- LAT activates GRB2 and PLCG1/PLCG2.
- 118856900 [ZAP70] activates PIK3CD group and SHC1 group.
- 118856900 [ZAP70] activates LCP2, LAT/LAT2 and LAT by phosphorylation.
- FCER1G activates 118856900 [ZAP70] and SYK.
- FCER1G binds 118845372 [FCGR3] and NCR3.
- 118858241 [ULBP] activates KLRK1.
- PPP3CB group (PPP3CB, PPP3CC, PPP3CA, PPP3R1) activates NFATC2/NFATC1 by dephosphorylation.
- NFATC2/NFATC1 acts indirectly on TNF.
- 118849748 [IFNG] group (118849748 [IFNG], 118849785 [IFNG], 118851250 [IFNG], 118831614 [IFNA], 118831665 [IFNA], 118831668 [IFNA], 118831684 [IFNA], 118833434 [IFNA], 118833537 [IFNA], 118833550 [IFNA], 118833552 [IFNA], 118833554 [IFNA], 118833559 [IFNA], 118833564 [IFNA], 118833565 [IFNA], 118833567 [IFNA], 118833589 [IFNA], 118833624 [IFNA], 118840427 [IFNA], 118840434 [IFNA], 118840441 [IFNA], 118834723 [IFNB], 118834733 [IFNB], 118836026 [IFNB], 118836153 [IFNB], 118836347 [IFNB], 118840459 [IFNB], 118849866 [IFNB]) activates IFNAR1 group.
- FASLG activates FAS.
- 118829430 [GZMB] activates CASP3/118853360 [CASP3] and BID.
- CD244 activates SH2D1B, SH2D1A and LAT.
- SH2D1A activates FYN.
- FYN activates CD244 by phosphorylation.

[Genes]
- PIK3CD (118835812): phosphatidylinositol-4,5-bisphosphate 3-kinase catalytic subunit alpha/beta/delta [K00922; EC 2.7.1.153]
- PIK3CB (118838362): phosphatidylinositol-4,5-bisphosphate 3-kinase catalytic subunit alpha/beta/delta [K00922; EC 2.7.1.153]
- PIK3CA (118845776): phosphatidylinositol-4,5-bisphosphate 3-kinase catalytic subunit alpha/beta/delta [K00922; EC 2.7.1.153]
- PLCG1 (118840765): phosphatidylinositol phospholipase C, gamma-1 [K01116; EC 3.1.4.11]
- 118829430: granzyme B [K01353; EC 3.4.21.79]
- CASP3 (118853359): caspase 3 [K02187; EC 3.4.22.56]
- 118853360: caspase 3 [K02187; EC 3.4.22.56]
- PIK3R2 (118829571): phosphoinositide-3-kinase regulatory subunit alpha/beta/delta [K02649]
- 118848204: phosphoinositide-3-kinase regulatory subunit alpha/beta/delta [K02649]
- PIK3R1 (118852707): phosphoinositide-3-kinase regulatory subunit alpha/beta/delta [K02649]
- PRKCA (118849188): classical protein kinase C alpha type [K02677; EC 2.7.11.13]
- 118851647: GTPase HRas [K02833]
- HRAS (118853447): GTPase HRas [K02833]
- SOS2 (118841826): son of sevenless [K03099]
- SOS1 (118842597): son of sevenless [K03099]
- TNF (118858032): tumor necrosis factor [K03156]
- PPP3CB (118830262): (RefSeq) serine/threonine-protein phosphatase 2B catalytic subunit beta isoform isoform X1 [K04348; EC 3.1.3.16]
- PPP3CC (118841495): (RefSeq) serine/threonine-protein phosphatase 2B catalytic subunit gamma isoform isoform X1 [K04348; EC 3.1.3.16]
- PPP3CA (118852891): (RefSeq) serine/threonine-protein phosphatase 2B catalytic subunit alpha isoform isoform X1 [K04348; EC 3.1.3.16]
- GRB2 (118847493): growth factor receptor-bound protein 2 [K04364]
- BRAF (118851882): B-Raf proto-oncogene serine/threonine-protein kinase [K04365; EC 2.7.11.1]
- RAF1 (118831413): RAF proto-oncogene serine/threonine-protein kinase [K04366; EC 2.7.11.1]
- MAP2K1 (118829086): mitogen-activated protein kinase kinase 1 [K04368; EC 2.7.12.2]
- MAP2K2 (118849940): mitogen-activated protein kinase kinase 2 [K04369; EC 2.7.12.2]
- MAPK3 (118830980): mitogen-activated protein kinase 1/3 [K04371; EC 2.7.11.24]
- MAPK1 (118847476): mitogen-activated protein kinase 1/3 [K04371; EC 2.7.11.24]
- FASLG (118848364): tumor necrosis factor ligand superfamily member 6 [K04389]
- FAS (118829236): tumor necrosis factor receptor superfamily member 6 isoform X1 [K04390]
- RAC1 (118834000): Ras-related C3 botulinum toxin substrate 1 [K04392]
- 118857595: Ras-related C3 botulinum toxin substrate 1 [K04392]
- PAK1 (118838343): p21-activated kinase 1 [K04409; EC 2.7.11.1]
- NFATC1 (118852739): nuclear factor of activated T-cells, cytoplasmic 1 [K04446]
- 118849748: interferon gamma [K04687]
- 118849785: interferon gamma [K04687]
- 118851250: interferon gamma [K04687]
- TNFSF10 (118846220): tumor necrosis factor ligand superfamily member 10 isoform X1 [K04721]
- 118841232: tumor necrosis factor receptor superfamily member 10A/B [K04722]
- BID (118850136): BH3 interacting domain death agonist [K04726]
- IFNAR1 (118838643): interferon alpha/beta receptor 1 [K05130]
- IFNAR2 (118837703): interferon alpha/beta receptor 2 isoform X1 [K05131]
- IFNGR1 (118856903): interferon gamma receptor 1 [K05132]
- IFNGR2 (118838172): interferon gamma receptor 2 [K05133]
- 118831614: interferon alpha [K05414]
- 118831665: interferon alpha [K05414]
- 118831668: interferon alpha [K05414]
- 118831684: interferon alpha [K05414]
- 118833434: interferon alpha [K05414]
- 118833537: interferon alpha [K05414]
- 118833550: interferon alpha [K05414]
- 118833552: interferon alpha [K05414]
- 118833554: interferon alpha [K05414]
- 118833559: interferon alpha [K05414]
- 118833564: interferon alpha [K05414]
- 118833565: interferon alpha [K05414]
- 118833567: interferon alpha [K05414]
- 118833589: interferon alpha [K05414]
- 118833624: interferon alpha [K05414]
- 118840427: interferon alpha [K05414]
- 118840434: interferon alpha [K05414]
- 118840441: interferon alpha [K05414]
- 118834723: interferon beta [K05415]
- 118834733: interferon beta [K05415]
- 118836026: interferon beta [K05415]
- 118836153: interferon beta [K05415]
- 118836347: interferon beta [K05415]
- 118840459: interferon beta [K05415]
- 118849866: interferon beta [K05415]
- PTPN6 (118851808): (RefSeq) tyrosine-protein phosphatase non-receptor type 6 isoform X1 [K05697; EC 3.1.3.48]
- FYN (118856312): tyrosine-protein kinase Fyn [K05703; EC 2.7.10.2]
- ITGAL (118833851): integrin alpha L [K05718]
- VAV1 (118834471): guanine nucleotide exchange factor VAV [K05730]
- VAV2 (118843174): guanine nucleotide exchange factor VAV [K05730]
- VAV3 (118857538): guanine nucleotide exchange factor VAV [K05730]
- SYK (118831727): spleen tyrosine kinase [K05855; EC 2.7.10.2]
- LCK (118837714): lymphocyte cell-specific protein tyrosine kinase [K05856; EC 2.7.10.2]
- PLCG2 (118843532): phosphatidylinositol phospholipase C, gamma-2 [K05859; EC 3.1.4.11]
- PTK2B (118843207): focal adhesion kinase 2 [K05871; EC 2.7.10.2]
- PPP3R1 (118843646): (RefSeq) calcineurin subunit B type 1 [K06268]
- 118833102: SHC-transforming protein 1-like [K06279]
- 118844020: LOW QUALITY PROTEIN: SHC-transforming protein 1-like [K06279]
- SHC1 (118846389): SHC-transforming protein 1 isoform X1 [K06279]
- CD247 (118847768): CD3Z antigen, zeta polypeptide [K06453]
- 118845372: low affinity immunoglobulin gamma Fc receptor III [K06463]
- ITGB2 (118856975): integrin beta 2 [K06464]
- 118841411: intercellular adhesion molecule 1 [K06490]
- ICAM2 (118848445): intercellular adhesion molecule 2 [K06523]
- CD244 (118848461): natural killer cell receptor 2B4 [K06582]
- KLRK1 (118850673): killer cell lectin-like receptor subfamily K member 1 [K06728]
- NCR3 (118856091): natural cytotoxicity triggering receptor 3 [K06743]
- 118840446: tyrosine-protein phosphatase non-receptor type 11-like isoform X1 [K07293; EC 3.1.3.48]
- PTPN11 (118844772): (RefSeq) tyrosine-protein phosphatase non-receptor type 11 isoform X1 [K07293; EC 3.1.3.48]
- 118856900: tyrosine-protein kinase ZAP-70 [K07360; EC 2.7.10.2]
- LCP2 (118844956): lymphocyte cytosolic protein 2 [K07361]
- LAT (118831217): linker for activation of T cells family member 1 [K07362]
- PRF1 (118859095): perforin 1 [K07818]
- 118830561: GTPase HRas-like [K07827]
- 118833361: ras-like protein [K07827]
- NRAS (118856865): GTPase NRas [K07828]
- RAC2 (118850340): Ras-related C3 botulinum toxin substrate 2 [K07860]
- RAC3 (118846319): Ras-related C3 botulinum toxin substrate 3 [K07861]
- FCER1G (118857029): high affinity immunoglobulin epsilon receptor subunit gamma [K07983]
- SH3BP2 (118853439): SH3-domain binding protein 2 [K07984]
- 118858241: UL16 binding protein [K07986]
- SH2D1B (118845302): SH2 domain-containing protein 1B [K07989]
- SH2D1A (118832891): SH2 domain-containing protein 1A [K07990]
- ARAF (118832833): A-Raf proto-oncogene serine/threonine-protein kinase [K08845; EC 2.7.11.1]
- NFATC2 (118844885): nuclear factor of activated T-cells, cytoplasmic 2 [K17332]
- SHC2 (118858308): SHC-transforming protein 2 [K17447]
- SHC3 (118834894): SHC-transforming protein 3 [K17448]
- SHC4 (118828960): SHC-transforming protein 4 [K17449]
- PRKCB (118831716): classical protein kinase C beta type [K19662; EC 2.7.11.13]
- PRKCG (118839200): classical protein kinase C gamma type [K19663; EC 2.7.11.13]
- LAT2 (118856050): linker for activation of T-cells family member 2 [K26356]
